MapMan bin: External stimuli response > salinity
Species: Saccharum spontaneum
Database: MapMan bin assignment (PLAZA 5.0)
Identifier: 26.6
Parent bin: External stimuli response
Child terms with annotated genes: External stimuli response > salinity > SOS (Salt Overly Sensitive) signalling pathway (21); External stimuli response > salinity > gibberellin-abscisic acid signalling pathways crosstalk (9)

External stimuli response > salinity > SOS (Salt Overly Sensitive) signalling pathway (21):
Sspon.02G0030510-1A, Sspon.02G0030510-2C, Sspon.02G0030510-3D, Sspon.02G0032180-2D, Sspon.02G0045890-1B, Sspon.02G0045890-2D, Sspon.02G0045910-1B, Sspon.02G0046040-1B, Sspon.02G0046040-2C, Sspon.03G0002970-1A, Sspon.03G0002970-2C, Sspon.03G0003000-1A, Sspon.03G0003000-2D, Sspon.03G0003030-2C, Sspon.03G0012700-1A, Sspon.03G0031480-1B, Sspon.04G0013450-2B, Sspon.07G0006290-1A, Sspon.07G0006290-2C, Sspon.08G0006260-2B, Sspon.08G0006260-4D

External stimuli response > salinity > gibberellin-abscisic acid signalling pathways crosstalk (9):
Sspon.01G0046970-1B Sspon.01G0046970-1P Sspon.01G0046970-2C Sspon.03G0010300-1A Sspon.03G0010300-2B Sspon.03G0010300-3D Sspon.06G0000750-1A Sspon.06G0000750-2C Sspon.06G0000750-3D
